Organism: Setaria italica
Source: MapMan bin assignment (PLAZA 5.0)

ER export (43):
Seita.1G004100, Seita.1G231700, Seita.1G333000, Seita.2G010600, Seita.2G096100, Seita.2G220900, Seita.2G226600, Seita.2G232200, Seita.2G232300, Seita.2G267300, Seita.2G401900, Seita.2G409800, Seita.2G416500, Seita.3G100900, Seita.3G198200, Seita.3G302100, Seita.3G335900, Seita.3G355900, Seita.4G004500, Seita.4G025600, Seita.4G044200, Seita.4G072500, Seita.4G083200, Seita.4G288500, Seita.5G014100,
Seita.5G058700, Seita.5G151500, Seita.5G158900, Seita.5G470100, Seita.6G179400, Seita.6G182100, Seita.6G224500, Seita.7G016400, Seita.7G097900, Seita.7G157700, Seita.8G099800, Seita.8G114200, Seita.8G120000, Seita.8G189700, Seita.9G096000, Seita.9G097400, Seita.9G388800, Seita.9G417300

Golgi-ER retrograde (42):
Seita.1G151300, Seita.7G121300, Seita.8G145000, Seita.7G065500, Seita.4G274200, Seita.3G090800, Seita.4G032400, Seita.1G319900, Seita.2G076200, Seita.7G233900, Seita.5G038000, Seita.3G170000, Seita.2G439400, Seita.3G216100, Seita.3G197200, Seita.7G275100, Seita.9G200100, Seita.9G119500, Seita.3G344900, Seita.4G267100, Seita.7G246000, Seita.2G336000, Seita.9G421900, Seita.9G011900, Seita.2G167000,
Seita.6G168900, Seita.5G370400, Seita.9G484100, Seita.9G479500, Seita.8G116200, Seita.1G040200, Seita.5G254400, Seita.7G260800, Seita.5G070100, Seita.8G047300, Seita.3G261700, Seita.2G326800, Seita.5G165500, Seita.5G398100, Seita.5G140600, Seita.5G338400, Seita.4G227600

Post-Golgi (287):
Seita.1G008100, Seita.1G039700, Seita.1G047800, Seita.1G052400, Seita.1G068000, Seita.1G100600, Seita.1G101800, Seita.1G103100, Seita.1G147700, Seita.1G179200, Seita.1G189400, Seita.1G213100, Seita.1G220900, Seita.1G243200, Seita.1G256700, Seita.1G279000, Seita.1G284400, Seita.1G287900, Seita.1G292600, Seita.1G295500, Seita.1G300700, Seita.1G314200, Seita.1G355600, Seita.1G356700, Seita.1G359700,
Seita.1G366200, Seita.1G369900, Seita.1G376800, Seita.2G042700, Seita.2G071400, Seita.2G072300, Seita.2G084100, Seita.2G091700, Seita.2G097000, Seita.2G127000, Seita.2G130700, Seita.2G156900, Seita.2G162900, Seita.2G174000, Seita.2G177800, Seita.2G183900, Seita.2G205500, Seita.2G224900, Seita.2G269500, Seita.2G282900, Seita.2G283700, Seita.2G291900, Seita.2G311400, Seita.2G322100, Seita.2G336500,
Seita.2G337400, Seita.2G353600, Seita.2G354300, Seita.2G366900, Seita.2G393200, Seita.2G395400, Seita.2G399300, Seita.2G403500, Seita.2G406100, Seita.2G433400, Seita.2G443200, Seita.3G000600, Seita.3G002800, Seita.3G014300, Seita.3G017600, Seita.3G018300, Seita.3G035000, Seita.3G070500, Seita.3G071900, Seita.3G098000, Seita.3G104700, Seita.3G113800, Seita.3G133700, Seita.3G145900, Seita.3G149100,
Seita.3G154600, Seita.3G159400, Seita.3G165000, Seita.3G170200, Seita.3G176000, Seita.3G178100, Seita.3G178300, Seita.3G198500, Seita.3G207300, Seita.3G212600, Seita.3G215900, Seita.3G220300, Seita.3G228400, Seita.3G235800, Seita.3G239500, Seita.3G239600, Seita.3G260300, Seita.3G260900, Seita.3G292700, Seita.3G294300, Seita.3G322700, Seita.3G340400, Seita.3G343800, Seita.3G347200, Seita.3G349000,
Seita.3G360400, Seita.3G361300, Seita.3G401000, Seita.3G407800, Seita.4G012500, Seita.4G056200, Seita.4G059700, Seita.4G080900, Seita.4G090000, Seita.4G093000, Seita.4G108600, Seita.4G179100, Seita.4G186000, Seita.4G188300, Seita.4G188600, Seita.4G202600, Seita.4G212800, Seita.4G219800, Seita.4G222100, Seita.4G229100, Seita.4G238300, Seita.4G242800, Seita.4G250200, Seita.4G262600, Seita.4G279400,
Seita.4G280200, Seita.4G287700, Seita.4G291000, Seita.5G005300, Seita.5G007000, Seita.5G010400, Seita.5G046900, Seita.5G051900, Seita.5G058000, Seita.5G064600, Seita.5G127100, Seita.5G139000, Seita.5G162800, Seita.5G180300, Seita.5G199400, Seita.5G205400, Seita.5G233700, Seita.5G238000, Seita.5G247400, Seita.5G257600, Seita.5G262500, Seita.5G282100, Seita.5G286700, Seita.5G289300, Seita.5G294700,
Seita.5G314900, Seita.5G315900, Seita.5G319500, Seita.5G356400, Seita.5G356900, Seita.5G366000, Seita.5G371900, Seita.5G374700, Seita.5G380900, Seita.5G381400, Seita.5G391900, Seita.5G393100, Seita.5G394200, Seita.5G420100, Seita.5G421000, Seita.5G426800, Seita.5G454000, Seita.5G463400, Seita.5G469000, Seita.5G469900, Seita.6G002200, Seita.6G005200, Seita.6G010600, Seita.6G043600, Seita.6G092000,
Seita.6G096900, Seita.6G107400, Seita.6G111100, Seita.6G116500, Seita.6G128200, Seita.6G133500, Seita.6G134100, Seita.6G143500, Seita.6G151300, Seita.6G152700, Seita.6G177900, Seita.6G207600, Seita.6G213700, Seita.6G215300, Seita.6G217700, Seita.6G226800, Seita.6G236800, Seita.6G243100, Seita.6G253000, Seita.7G024400, Seita.7G026400, Seita.7G040600, Seita.7G065600, Seita.7G077700, Seita.7G078100,
Seita.7G109600, Seita.7G132200, Seita.7G157000, Seita.7G177800, Seita.7G183500, Seita.7G200200, Seita.7G214300, Seita.7G233300, Seita.7G246600, Seita.7G277400, Seita.7G301800, Seita.7G330500, Seita.7G333500, Seita.8G004100, Seita.8G013100, Seita.8G018300, Seita.8G020100, Seita.8G045900, Seita.8G054100, Seita.8G080300, Seita.8G092000, Seita.8G119700, Seita.8G168300, Seita.8G223000, Seita.9G001000,
Seita.9G005000, Seita.9G005300, Seita.9G006300, Seita.9G016900, Seita.9G017100, Seita.9G030400, Seita.9G034500, Seita.9G040500, Seita.9G041400, Seita.9G049300, Seita.9G053900, Seita.9G063400, Seita.9G063600, Seita.9G097800, Seita.9G100300, Seita.9G101200, Seita.9G116000, Seita.9G119900, Seita.9G146600, Seita.9G146900, Seita.9G152000, Seita.9G171500, Seita.9G179000, Seita.9G190700, Seita.9G205100,
Seita.9G213400, Seita.9G234300, Seita.9G240200, Seita.9G248600, Seita.9G274600, Seita.9G291700, Seita.9G305400, Seita.9G310700, Seita.9G326800, Seita.9G336400, Seita.9G356600, Seita.9G362300, Seita.9G370300, Seita.9G387600, Seita.9G387800, Seita.9G392200, Seita.9G401000, Seita.9G413100, Seita.9G420400, Seita.9G445500, Seita.9G450700, Seita.9G452600, Seita.9G455300, Seita.9G457500, Seita.9G470100,
Seita.9G480500, Seita.9G493300, Seita.9G504100, Seita.9G509800, Seita.9G510500, Seita.9G512600, Seita.9G528300, Seita.9G537600, Seita.9G541400, Seita.9G553600, Seita.9G562500, Seita.9G570600

Endocytic (71):
Seita.9G120600, Seita.6G062800, Seita.5G364900, Seita.2G400000, Seita.9G464100, Seita.5G356500, Seita.6G008500, Seita.3G115200, Seita.4G220300, Seita.3G358300, Seita.2G313000, Seita.5G365800, Seita.5G340600, Seita.9G218900, Seita.5G275900, Seita.9G513800, Seita.9G307300, Seita.9G207100, Seita.4G162300, Seita.2G297100, Seita.9G159700, Seita.9G087800, Seita.1G121600, Seita.2G363000, Seita.3G312900,
Seita.8G248400, Seita.1G080500, Seita.1G009600, Seita.8G067700, Seita.4G254600, Seita.5G179000, Seita.9G463900, Seita.2G314500, Seita.5G226800, Seita.7G327700, Seita.4G283000, Seita.1G054900, Seita.3G207200, Seita.4G136700, Seita.8G015300, Seita.2G295800, Seita.9G223700, Seita.4G253900, Seita.1G081300, Seita.3G356500, Seita.5G250900, Seita.5G008700, Seita.2G085300, Seita.5G253300, Seita.5G159400,
Seita.3G282900, Seita.3G031700, Seita.1G081800, Seita.3G280900, Seita.4G202400, Seita.5G097000, Seita.5G391000, Seita.9G193700, Seita.8G009200, Seita.9G464200, Seita.6G045300, Seita.7G183700, Seita.1G219300, Seita.9G051300, Seita.5G067900, Seita.1G283200, Seita.3G206600, Seita.5G288500, Seita.2G283200, Seita.9G463700, Seita.2G091300

Exocytic (61):
Seita.1G011300, Seita.1G088800, Seita.1G167500, Seita.1G283700, Seita.1G320500, Seita.2G075800, Seita.2G217900, Seita.2G354100, Seita.2G357000, Seita.3G007900, Seita.3G008100, Seita.3G038900, Seita.3G088400, Seita.3G187600, Seita.3G207400, Seita.3G228100, Seita.4G113200, Seita.4G117500, Seita.4G236900, Seita.4G244700, Seita.4G290700, Seita.5G157500, Seita.5G162100, Seita.5G208400, Seita.5G222700,
Seita.5G328000, Seita.5G340200, Seita.5G366100, Seita.5G366200, Seita.5G394000, Seita.5G419400, Seita.5G419600, Seita.5G431300, Seita.5G432000, Seita.5G432100, Seita.5G432200, Seita.5G438400, Seita.6G052000, Seita.6G115500, Seita.6G171200, Seita.6G212800, Seita.6G222200, Seita.7G044700, Seita.7G070200, Seita.7G096300, Seita.7G221600, Seita.7G270100, Seita.7G292600, Seita.7G295900, Seita.8G040000,
Seita.8G045500, Seita.8G104600, Seita.8G134100, Seita.9G048100, Seita.9G165300, Seita.9G179700, Seita.9G179800, Seita.9G262200, Seita.9G368400, Seita.9G386900, Seita.9G423500

MapMan bin: Vesicle trafficking
Identifier: 22
Child terms with annotated genes: Vesicle trafficking > ER export trafficking (43); Vesicle trafficking > Golgi-ER retrograde trafficking (42); Vesicle trafficking > post-Golgi trafficking (287); Vesicle trafficking > endocytic trafficking (71); Vesicle trafficking > exocytic trafficking (61)
